Pyrimidine metabolism in Synechococcus sp. PCC 6312
Subsystem of KBase model GCF_000316685.1, a genome-scale metabolic model of Synechococcus sp. PCC 6312. It holds 31 reactions and 24 genes.
The model file names no subsystems; reactions are grouped by the subsystem or pathway that their identifiers have in BiGG, VMH, KEGG or MetaCyc, so a group may be only a fragment of its pathway.

reaction | equation | compartment | EC | gene rule | PMID
rxn01673_c0: ATP:dCDP phosphotransferase | ATP + dCDP <=> ADP + dCTP | cytosol | 2.7.4.6 | SYN6312_RS11445 | -
rxn01672_c0: dCTP aminohydrolase | H2O + H+ + dCTP => NH3 + dUTP | cytosol | 3.5.4.13 | SYN6312_RS03925 and SYN6312_RS19045 | -
rxn01678_c0: ATP:dUDP phosphotransferase | ATP + dUDP <=> ADP + dUTP | cytosol | 2.7.4.6 | SYN6312_RS11445 | -
rxn01218_c0: 2'-Deoxycytidine 5'-monophosphate phosphohydrolase | H2O + dCMP => Phosphate + Deoxycytidine | cytosol | 3.1.3.-, 3.1.3.5 | SYN6312_RS11255 | -
rxn00717_c0: Cytosine aminohydrolase | H2O + H+ + Cytosine => NH3 + Uracil | cytosol | 3.5.4.1 | SYN6312_RS04600 | -
rxn00776_c0: uracil hydro-lyase (adding D-ribose 5-phosphate;pseudouridine-5'-phosphate-forming) | Uracil + ribose-5-phosphate => H2O + Pseudouridine 5'-phosphate | cytosol | 3.2.-.-, 4.2.1.70 | (SYN6312_RS15035 and SYN6312_RS04770) or (SYN6312_RS15425 and SYN6312_RS07305 and SYN6312_RS03955) | -
rxn00711_c0: UMP:diphosphate phospho-alpha-D-ribosyltransferase | Uracil + PRPP => PPi + H+ + UMP | cytosol | 2.4.2.9 | SYN6312_RS00155 | -
rxn00708_c0: Uridine 5'-monophosphate phosphohydrolase | H2O + UMP => Phosphate + Uridine | cytosol | 3.1.3.5 | SYN6312_RS11255 | -
rxn01366_c0: Uridine:phosphate alpha-D-ribosyltransferase | Phosphate + Uridine <=> Uracil + Ribose 1-phosphate | cytosol | 2.4.2.2, 2.4.2.3 | SYN6312_RS06250 | -
rxn01799_c0: deoxyuridine:orthophosphate 2-deoxy-D-ribosyltransferase | Phosphate + Deoxyuridine <=> Uracil + deoxyribose-1-phosphate | cytosol | 2.4.2.1, 2.4.2.23, 2.4.2.3 | SYN6312_RS07835 | -
rxn00119_c0: ATP:UMP phosphotransferase | ATP + H+ + UMP => ADP + UDP | cytosol | 2.7.4.14, 2.7.4.22, 2.7.4.4 | - | -
rxn00212_c0: UDP-glucose glucophosphohydrolase | 2 H+ + Glucose-1-phosphate + UMP => H2O + UDP-glucose | cytosol | 3.6.1.45, 3.6.1.8, 3.6.1.9 | - | -
rxn01362_c0: Orotidine-5'-phosphate:diphosphate phospho-alpha-D-ribosyl-transferase | PRPP + Orotate => PPi + H+ + Orotidylic acid | cytosol | 2.4.2.10 | SYN6312_RS04580 | -
rxn00710_c0: orotidine-5'-phosphate carboxy-lyase (UMP-forming) | H+ + Orotidylic acid => CO2 + UMP | cytosol | 4.1.1.23 | SYN6312_RS02615 | -
rxn01465_c0: (S)-Dihydroorotate amidohydrolase | H2O + S-Dihydroorotate <=> H+ + N-Carbamoyl-L-aspartate | cytosol | 3.5.2.3 | SYN6312_RS07665 and SYN6312_RS08435 | -
rxn00363_c0: Cytidine-5'-monophosphate phosphohydrolase | H2O + CMP => Phosphate + Cytidine | cytosol | 3.1.3.5, 3.1.3.91 | SYN6312_RS11255 | -
rxn01025_c0: 5-Methylcytosine aminohydrolase | H2O + H+ + 5-Methylcytosine => NH3 + Thymine | cytosol | 3.5.4.1 | SYN6312_RS04600 | -
rxn00414_c0: hydrogen-carbonate:L-glutamine amido-ligase (ADP-forming, carbamate-phosphorylating) | H2O + 2 ATP + L-Glutamine + H2CO3 => 2 ADP + Phosphate + L-Glutamate + 2 H+ + Carbamoylphosphate | cytosol | 6.3.5.5 | SYN6312_RS16400 and SYN6312_RS14310 | -
rxn01018_c0: Carbamoyl-phosphate:L-aspartate carbamoyltransferase | L-Aspartate + Carbamoylphosphate => Phosphate + H+ + N-Carbamoyl-L-aspartate | cytosol | 2.1.3.2 | SYN6312_RS02520 | -
rxn01521_c0: 2'-Deoxyuridine 5'-monophosphate phosphohydrolase | H2O + dUMP <=> Phosphate + Deoxyuridine | cytosol | 3.1.3.5 | SYN6312_RS11255 or SYN6312_RS03275 | -
rxn00409_c0: ATP:CDP phosphotransferase | ATP + CDP <=> ADP + CTP | cytosol | 2.7.4.6 | SYN6312_RS11445 | -
rxn00410_c0: UTP:ammonia ligase(ADP-forming) | ATP + NH3 + UTP <=> ADP + Phosphate + CTP + 2 H+ | cytosol | 6.3.4.2 | SYN6312_RS04130 | -
rxn00407_c0: CTP aminohydrolase | H2O + CTP + H+ => NH3 + UTP | cytosol | 3.5.4.13 | SYN6312_RS03925 and SYN6312_RS19045 | -
rxn00412_c0: UTP:L-glutamine amido-ligase (ADP-forming) | H2O + ATP + L-Glutamine + UTP => ADP + Phosphate + L-Glutamate + CTP + 2 H+ | cytosol | 6.3.4.2 | SYN6312_RS04130 | -
rxn05235_c0: 2'-Deoxyuridine 5'-triphosphate:oxydized-thioredoxin 2'-oxidoreductase | CTP + trdrd => H2O + dCTP + trdox | cytosol | 1.17.4.2 | - | -
rxn05289_c0: NADPH:oxidized-thioredoxin oxidoreductase | NADPH + H+ + trdox <=> NADP + trdrd | cytosol | 1.6.4.5, 1.8.1.9 | SYN6312_RS17705 | -
rxn00117_c0: ATP:UDP phosphotransferase | ATP + UDP <=> ADP + UTP | cytosol | 2.7.4.6 | SYN6312_RS11445 | -
rxn01520_c0: 5,10-Methylenetetrahydrofolate:dUMP C-methyltransferase | 5-10-Methylenetetrahydrofolate + dUMP => dTMP + Dihydrofolate | cytosol | 2.1.1.45 | - | -
rxn01145_c0: Thymidylate 5'-phosphohydrolase | H2O + dTMP => Phosphate + Thymidine | cytosol | 3.1.3.35, 3.1.3.5 | SYN6312_RS11255 | -
rxn01513_c0: ATP:dTMP phosphotransferase | ATP + H+ + dTMP <=> ADP + dTDP | cytosol | 2.7.4.12, 2.7.4.13, 2.7.4.9 | SYN6312_RS11490 | -
rxn01512_c0: ATP:dTDP phosphotransferase | ATP + dTDP <=> ADP + TTP | cytosol | 2.7.4.6 | SYN6312_RS11445 | -